L-isoleucine biosynthesis in Citricoccus muralis

Class: Amino-acid biosynthesis. Proteins placed by automatic annotation (unreviewed entries).

Sub-pathway: L-isoleucine from 2-oxobutanoate
Step 1 of 4: acetolactate synthase (EC 2.2.1.6). Genes: C8E99_0494 (A0A3D9L8S7), C8E99_0495 (A0A3D9LAM4)
  2 pyruvate + H(+) = (2S)-2-acetolactate + CO2 [RHEA:25249]
Step 2 of 4: ketol-acid reductoisomerase (NADP(+)) (EC 1.1.1.86); ketol-acid reductoisomerase [NAD(P)(+)] (EC 1.1.1.383). Genes: ilvC (C8E99_0496, A0A3D9LB60)
  (2R)-2,3-dihydroxy-3-methylbutanoate + NADP(+) = (2S)-2-acetolactate + NADPH + H(+) [RHEA:22068]
  (2R,3R)-2,3-dihydroxy-3-methylpentanoate + NADP(+) = (S)-2-ethyl-2-hydroxy-3-oxobutanoate + NADPH + H(+) [RHEA:13493]
Step 3 of 4: dihydroxy-acid dehydratase (EC 4.2.1.9). Genes: ilvD (C8E99_0493, A0A3D9LAJ8)
  (2R,3R)-2,3-dihydroxy-3-methylpentanoate = (S)-3-methyl-2-oxopentanoate + H2O [RHEA:27694]
  (2R)-2,3-dihydroxy-3-methylbutanoate = 3-methyl-2-oxobutanoate + H2O [RHEA:24809]
Step 4 of 4: branched-chain-amino-acid transaminase (EC 2.6.1.42). Genes: C8E99_0501 (A0A3D9L9D8)
  L-leucine + 2-oxoglutarate = 4-methyl-2-oxopentanoate + L-glutamate [RHEA:18321]
  L-valine + 2-oxoglutarate = 3-methyl-2-oxobutanoate + L-glutamate [RHEA:24813]
  L-isoleucine + 2-oxoglutarate = (S)-3-methyl-2-oxopentanoate + L-glutamate [RHEA:24801]
